EMBL GEMs Pseudorhodobacter wandonensis KCTC 23672: Nitrogen metabolism
Organism: Pseudorhodobacter wandonensis KCTC 23672
12 reactions and 9 genes.
The model file names no subsystems; reactions are grouped by the subsystem or pathway that their identifiers have in BiGG, VMH, KEGG or MetaCyc, so a group may be only a fragment of its pathway.

1. Allantoinase (ALLTN), EC 3.5.2.5
   Allantoin + H2O → Allantoate + H+  (cytosol)
   Genes: WP_050522893.1

2. Carbamate kinase (CBMKr), EC 2.7.2.2
   ATP + CO2 + Ammonium ⇌ ADP + Carbamoyl phosphate + 2 H+  (cytosol)
   Genes: WP_050522110.1

3. L-glutamate ferredoxin oxidoreductase (GLMS_syn), EC 1.4.7.1
   2-Oxoglutarate + L-Glutamine + 2 H+ + 2 Reduced ferredoxin → 2 L-Glutamate + 2 Oxidized ferredoxin  (cytosol)
   Genes: WP_050524782.1

4. GLYCL 2 (GLYCL_2), EC 2.1.2.10
   CO2 + 5,10-Methylenetetrahydrofolate + NADH + Ammonium → Glycine + NAD+ + 5,6,7,8-Tetrahydrofolate  (cytosol)
   Genes: WP_050522259.1 or WP_050523504.1

5. Carboxylic acid dissociation (H2CO3D)
   CO2 + H2O ⇌ Carbonic acid  (cytosol)
   Genes: WP_050522131.1

6. Nitrate reductase (Ubiquinol-8) (NO3R1bpp)
   Ubiquinol-8 [cytosol] + Nitrate [periplasm] → Ubiquinone-8 [cytosol] + H2O [periplasm] + Nitrite [periplasm]

7. Nitrite Reductase (Ubiquinole-8, periplasm) (NTRIR3pp)
   3 Ubiquinol-8 [cytosol] + 2 H+ [periplasm] + Nitrite [periplasm] → 3 Ubiquinone-8 [cytosol] + 2 H2O [periplasm] + Ammonium [periplasm]

8. Nitrite Reductase (Menaquinole-8, periplasm) (NTRIR4pp)
   3 Menaquinol 8 [cytosol] + 2 H+ [periplasm] + Nitrite [periplasm] → 3 Menaquinone 8 [cytosol] + 2 H2O [periplasm] + Ammonium [periplasm]

9. Nitric oxide dioxygenase (NODOx), EC 1.14.12.17
   NADH + 2 Nitric oxide + 2 O2 → H+ + NAD+ + 2 Nitrate  (cytosol)
   Genes: WP_050521843.1

10. Ferredoxin-nitrate reductase (NAR_syn), EC 1.7.7.2
   2 H+ + Nitrate + 2 Reduced ferredoxin → H2O + Nitrite + 2 Oxidized ferredoxin  (cytosol)
   Genes: WP_082223975.1

11. Nitric oxide dioxygenase (NODOy), EC 1.14.12.17
   NADPH + 2 Nitric oxide + 2 O2 → H+ + NADP+ + 2 Nitrate  (cytosol)
   Genes: WP_050521843.1

12. Ureidoglycolate hydrolase (UGLYCH), EC 3.5.3.19
   2 H+ + H2O + (-)-Ureidoglycolate → CO2 + Glyoxylate + 2 Ammonium  (cytosol)
   Genes: WP_050522891.1

Genes: WP_050522893.1, WP_050522110.1, WP_050524782.1, WP_050522259.1, WP_050523504.1, WP_050522131.1, WP_082223975.1, WP_050521843.1, WP_050522891.1